Glycine, serine and threonine metabolism - Xanthomonas cucurbitae
KEGG pathway xcz00260
Organism: Xanthomonas cucurbitae (Prokaryotes > Bacteria > other Gammaproteobacteria > Xanthomonas)
Projected from a reference pathway through KEGG orthologs, so not all of it need apply to this organism.
Only part of this genome's gene assignments is listed here.
Class: Metabolism > Amino acid metabolism

## Threonine biosynthesis, aspartate => homoserine => threonine (module M00018, complete in this genome)
Step 1: L-Aspartate => 4-Phospho-L-aspartate. ATP + L-Aspartate <=> ADP + 4-Phospho-L-aspartate (R00480, EC 2.7.2.4). Catalysed by bifunctional aspartokinase / homoserine dehydrogenase 1: EBN15_07765; bifunctional diaminopimelate decarboxylase / aspartate kinase: EBN15_12530.
Step 2: 4-Phospho-L-aspartate => L-Aspartate 4-semialdehyde. L-Aspartate 4-semialdehyde + Orthophosphate + NADP+ <=> 4-Phospho-L-aspartate + NADPH + H+ (R02291, EC 1.2.1.11). Catalysed by aspartate-semialdehyde dehydrogenase: EBN15_08520.
Step 3: L-Aspartate 4-semialdehyde <=> L-Homoserine. L-Homoserine + NAD+ <=> L-Aspartate 4-semialdehyde + NADH + H+ (R01773, EC 1.1.1.3). Catalysed by homoserine dehydrogenase: EBN15_13225; bifunctional aspartokinase / homoserine dehydrogenase 1: EBN15_07765. Alternatively: L-Homoserine + NADP+ <=> L-Aspartate 4-semialdehyde + NADPH + H+ (R01775, EC 1.1.1.3). Catalysed by homoserine dehydrogenase: EBN15_13225; bifunctional aspartokinase / homoserine dehydrogenase 1: EBN15_07765.
Step 4: L-Homoserine => O-Phospho-L-homoserine. ATP + L-Homoserine <=> ADP + O-Phospho-L-homoserine (R01771, EC 2.7.1.39). Catalysed by homoserine kinase: EBN15_07770.
Step 5: O-Phospho-L-homoserine => L-Threonine. O-Phospho-L-homoserine + H2O <=> L-Threonine + Orthophosphate (R01466, EC 4.2.3.1). Catalysed by threonine synthase: EBN15_07780.

## Betaine biosynthesis, choline => betaine (module M00555, complete in this genome)
Step 1: Choline => Betaine aldehyde. Choline + Acceptor <=> Betaine aldehyde + Reduced acceptor (R01025, EC 1.1.99.1). Catalysed by choline dehydrogenase: betA (EBN15_15805).
Step 2: Betaine aldehyde => Betaine. Betaine aldehyde + NAD+ + H2O <=> Betaine + NADH + 2 H+ (R02565, EC 1.2.1.8). Catalysed by betaine-aldehyde dehydrogenase: EBN15_15800. Alternatively: Betaine aldehyde + NADP+ + H2O <=> Betaine + NADPH + 2 H+ (R02566, EC 1.2.1.8). Catalysed by betaine-aldehyde dehydrogenase: EBN15_15800.

## Glycine cleavage system (module M00621, complete in this genome)
Step 1: Glycine + Lipoylprotein <=> [Protein]-S8-aminomethyldihydrolipoyllysine + CO2 (R03425, EC 1.4.4.2). Catalysed by glycine cleavage system P protein (glycine dehydrogenase): gcvP (EBN15_04855).
Step 2: [Protein]-S8-aminomethyldihydrolipoyllysine + Tetrahydrofolate <=> Dihydrolipoylprotein + 5,10-Methylenetetrahydrofolate + Ammonia (R04125, EC 2.1.2.10). Catalysed by glycine cleavage system T protein (aminomethyltransferase): gcvT (EBN15_13355).
Step 3: Dihydrolipoylprotein => Lipoylprotein. Dihydrolipoylprotein + NAD+ <=> Lipoylprotein + NADH + H+ (R03815, EC 1.8.1.4). Catalysed by dihydrolipoyl dehydrogenase: lpdA (EBN15_06455), lpdA (EBN15_17340).
Step 4: From the substrate of step 2: Glycine + Tetrahydrofolate => Ammonia + 5,10-Methylenetetrahydrofolate. Glycine + Tetrahydrofolate + NAD+ <=> 5,10-Methylenetetrahydrofolate + Ammonia + CO2 + NADH + H+ (R01221, EC 1.4.1.27). Catalysed by glycine cleavage system P protein (glycine dehydrogenase): gcvP; dihydrolipoyl dehydrogenase: lpdA; glycine cleavage system T protein (aminomethyltransferase): gcvT; glycine cleavage system H protein: gcvH (EBN15_13350).

## Cysteine biosynthesis, homocysteine + serine => cysteine (module M00338, complete in this genome)
Step 1: L-Serine + L-Homocysteine => L-Cystathionine. L-Serine + L-Homocysteine <=> L-Cystathionine + H2O (R01290, EC 4.2.1.22). Catalysed by cystathionine beta-synthase: EBN15_02365.
Step 2: L-Cystathionine <=> L-Cysteine. L-Cystathionine + H2O <=> L-Cysteine + Ammonia + 2-Oxobutanoate (R01001, EC 4.4.1.1). Catalysed by cystathionine gamma-lyase: EBN15_02370.

## Serine biosynthesis, glycerate-3P => serine (module M00020, partly present)
Step 1: 3-Phospho-D-glycerate <=> 3-Phosphonooxypyruvate. 3-Phospho-D-glycerate + NAD+ <=> 3-Phosphonooxypyruvate + NADH + H+ (R01513, EC 1.1.1.95). Catalysed by D-3-phosphoglycerate dehydrogenase / 2-oxoglutarate reductase: EBN15_07885.
Step 2: 3-Phosphonooxypyruvate <=> O-Phospho-L-serine. O-Phospho-L-serine + 2-Oxoglutarate <=> 3-Phosphonooxypyruvate + L-Glutamate (R04173, EC 2.6.1.52). Catalysed by phosphoserine aminotransferase: serC (EBN15_07000).
Step 3: O-Phospho-L-serine => L-Serine. Reaction R00582.

## Further reactions
Glycine <=> L-Serine. 5,10-Methylenetetrahydrofolate + Glycine + H2O <=> Tetrahydrofolate + L-Serine (R00945, EC 2.1.2.1). Catalysed by glycine hydroxymethyltransferase: EBN15_02800.
L-Serine => Pyruvate. L-Serine <=> Pyruvate + Ammonia (R00220, EC 4.3.1.17, 4.3.1.19). Catalysed by L-serine dehydratase: EBN15_13215; threonine dehydratase: EBN15_01885, EBN15_15440.
L-Threonine <=> Glycine. L-Threonine <=> Glycine + Acetaldehyde (R00751, EC 4.1.2.48). Catalysed by threonine aldolase: EBN15_02220.
Glycine <=> L-2-Amino-3-oxobutanoic acid. Acetyl-CoA + Glycine <=> CoA + L-2-Amino-3-oxobutanoic acid (R00371, EC 2.3.1.29). Catalysed by glycine C-acetyltransferase: kbl (EBN15_03995).
Glycine <=> L-Allothreonine. L-Allothreonine <=> Glycine + Acetaldehyde (R06171, EC 4.1.2.48). Catalysed by threonine aldolase: EBN15_02220.
L-Threonine => 2-Oxobutanoate. L-Threonine <=> 2-Oxobutanoate + Ammonia (R00996, EC 4.3.1.19). Catalysed by threonine dehydratase: EBN15_01885, EBN15_15440.
L-Threonine => L-2-Amino-3-oxobutanoic acid. L-Threonine + NAD+ <=> L-2-Amino-3-oxobutanoic acid + NADH + H+ (R01465, EC 1.1.1.103). Catalysed by threonine 3-dehydrogenase: EBN15_04025.
L-Serine => L-Cysteine. L-Serine + Hydrogen sulfide <=> L-Cysteine + H2O (R00891, EC 4.2.1.22). Catalysed by cystathionine beta-synthase: EBN15_02365.
L-Serine => Phosphatidylserine. CDP-diacylglycerol + L-Serine <=> CMP + Phosphatidylserine (R01800, EC 2.7.8.8). Catalysed by CDP-diacylglycerol---serine O-phosphatidyltransferase: pssA (EBN15_02545), EBN15_10975.
L-Serine => L-Tryptophan. L-Serine + Indoleglycerol phosphate <=> L-Tryptophan + D-Glyceraldehyde 3-phosphate + H2O (R02722, EC 4.2.1.20). Catalysed by tryptophan synthase alpha chain: EBN15_08555; tryptophan synthase beta chain: trpB (EBN15_08550).
D-Glycerate <=> Hydroxypyruvate. D-Glycerate + NAD+ <=> Hydroxypyruvate + NADH + H+ (R01388, EC 1.1.1.81). Catalysed by glyoxylate/hydroxypyruvate/2-ketogluconate reductase: EBN15_08515.
D-Glycerate <=> Hydroxypyruvate. D-Glycerate + NADP+ <=> Hydroxypyruvate + NADPH + H+ (R01392, EC 1.1.1.79, 1.1.1.81). Catalysed by glyoxylate/hydroxypyruvate/2-ketogluconate reductase: EBN15_08515.
D-Glycerate => 2-Phospho-D-glycerate. D-Glycerate + ATP <=> 2-Phospho-D-glycerate + ADP (R08572, EC 2.7.1.165). Catalysed by glycerate 2-kinase: EBN15_19935.
2-Phospho-D-glycerate <=> 3-Phospho-D-glycerate (R01518, EC 5.4.2.11). Catalysed by 2,3-bisphosphoglycerate-dependent phosphoglycerate mutase: EBN15_12380.

## Modules complete in this genome
Cysteine biosynthesis, homocysteine + serine => cysteine (M00338)
Threonine biosynthesis, aspartate => homoserine => threonine (M00018)
Betaine biosynthesis, choline => betaine (M00555)
Glycine cleavage system (M00621)
